A KEGG organism pathway
Organism: Aromatoleum petrolei (Prokaryotes > Bacteria > Betaproteobacteria > Aromatoleum)
Genes are placed on KEGG's reference pathway by orthology. The organism may not use every step.

[Reaction sequence 1]
Step 1: 5-Phospho-alpha-D-ribose 1-diphosphate + L-Glutamine => 5-Phosphoribosylamine. 5-Phosphoribosylamine + Diphosphate + L-Glutamate <=> L-Glutamine + 5-Phospho-alpha-D-ribose 1-diphosphate + H2O (R01072, EC 2.4.2.14). Catalysed by amidophosphoribosyltransferase: purF (ToN1_37700).
Step 2: 5-Phosphoribosylamine => 5'-Phosphoribosylglycinamide. ATP + 5-Phosphoribosylamine + Glycine <=> ADP + Orthophosphate + 5'-Phosphoribosylglycinamide (R04144, EC 6.3.4.13). Catalysed by phosphoribosylamine---glycine ligase: purD (ToN1_34490).
Step 3: 5'-Phosphoribosylglycinamide => 5'-Phosphoribosyl-N-formylglycinamide. 10-Formyltetrahydrofolate + 5'-Phosphoribosylglycinamide <=> Tetrahydrofolate + 5'-Phosphoribosyl-N-formylglycinamide (R04325, EC 2.1.2.2). Catalysed by phosphoribosylglycinamide formyltransferase 1: purN (ToN1_14610).
Step 4: 5'-Phosphoribosyl-N-formylglycinamide => 2-(Formamido)-N1-(5'-phosphoribosyl)acetamidine. ATP + 5'-Phosphoribosyl-N-formylglycinamide + L-Glutamine + H2O <=> ADP + Orthophosphate + 2-(Formamido)-N1-(5'-phosphoribosyl)acetamidine + L-Glutamate (R04463, EC 6.3.5.3). Catalysed by phosphoribosylformylglycinamidine synthase: purL (ToN1_46390).
Step 5: 2-(Formamido)-N1-(5'-phosphoribosyl)acetamidine => Aminoimidazole ribotide. ATP + 2-(Formamido)-N1-(5'-phosphoribosyl)acetamidine <=> ADP + Orthophosphate + Aminoimidazole ribotide (R04208, EC 6.3.3.1). Catalysed by phosphoribosylformylglycinamidine cyclo-ligase: purM (ToN1_14090).
Step 6: Aminoimidazole ribotide => 5-Carboxyamino-1-(5-phospho-D-ribosyl)imidazole. ATP + Aminoimidazole ribotide + HCO3- <=> ADP + Orthophosphate + 5-Carboxyamino-1-(5-phospho-D-ribosyl)imidazole (R07404, EC 6.3.4.18). Catalysed by 5-(carboxyamino)imidazole ribonucleotide synthase: purK (ToN1_40320).
Step 7: 5-Carboxyamino-1-(5-phospho-D-ribosyl)imidazole <=> 1-(5-Phospho-D-ribosyl)-5-amino-4-imidazolecarboxylate (R07405, EC 5.4.99.18). Catalysed by 5-(carboxyamino)imidazole ribonucleotide mutase: purE (ToN1_40310).
Step 8: 1-(5-Phospho-D-ribosyl)-5-amino-4-imidazolecarboxylate <=> 1-(5'-Phosphoribosyl)-5-amino-4-(N-succinocarboxamide)-imidazole. ATP + 1-(5-Phospho-D-ribosyl)-5-amino-4-imidazolecarboxylate + L-Aspartate <=> ADP + Orthophosphate + 1-(5'-Phosphoribosyl)-5-amino-4-(N-succinocarboxamide)-imidazole (R04591, EC 6.3.2.6). Catalysed by phosphoribosylaminoimidazole-succinocarboxamide synthase: purC (ToN1_34900).
Step 9: 1-(5'-Phosphoribosyl)-5-amino-4-(N-succinocarboxamide)-imidazole <=> 1-(5'-Phosphoribosyl)-5-amino-4-imidazolecarboxamide. 1-(5'-Phosphoribosyl)-5-amino-4-(N-succinocarboxamide)-imidazole <=> Fumarate + 1-(5'-Phosphoribosyl)-5-amino-4-imidazolecarboxamide (R04559, EC 4.3.2.2). Catalysed by adenylosuccinate lyase: purB (ToN1_16920).
Step 10: 1-(5'-Phosphoribosyl)-5-amino-4-imidazolecarboxamide => 1-(5'-Phosphoribosyl)-5-formamido-4-imidazolecarboxamide. 10-Formyltetrahydrofolate + 1-(5'-Phosphoribosyl)-5-amino-4-imidazolecarboxamide <=> Tetrahydrofolate + 1-(5'-Phosphoribosyl)-5-formamido-4-imidazolecarboxamide (R04560, EC 2.1.2.3). Catalysed by phosphoribosylaminoimidazolecarboxamide formyltransferase / IMP cyclohydrolase: purH (ToN1_34500).
Step 11: 1-(5'-Phosphoribosyl)-5-formamido-4-imidazolecarboxamide <=> IMP. IMP + H2O <=> 1-(5'-Phosphoribosyl)-5-formamido-4-imidazolecarboxamide (R01127, EC 3.5.4.10). Catalysed by phosphoribosylaminoimidazolecarboxamide formyltransferase / IMP cyclohydrolase: purH.

[Reaction sequence 2 (genes listed for only part of it)]
Step 1: AMP => IMP. Reaction R00181. No gene is listed for this step.
Step 2: IMP => Inosine. IMP + H2O <=> Inosine + Orthophosphate (R01126, EC 3.1.3.5). Catalysed by 5'/3'-nucleotidase: surE (ToN1_15000).
Step 3: From the substrate of step 1: AMP => Adenosine. AMP + H2O <=> Adenosine + Orthophosphate (R00183, EC 3.1.3.5). Catalysed by 5'/3'-nucleotidase: surE.
Step 4: Adenosine => Inosine. Adenosine + H2O <=> Inosine + Ammonia (R01560, EC 3.5.4.4). Catalysed by purine-nucleoside/S-methyl-5'-thioadenosine phosphorylase / adenosine deaminase: ToN1_37320.
Step 5: Inosine <=> Hypoxanthine. Inosine + Orthophosphate <=> Hypoxanthine + alpha-D-Ribose 1-phosphate (R01863, EC 2.4.2.1). Catalysed by purine-nucleoside/S-methyl-5'-thioadenosine phosphorylase / adenosine deaminase: ToN1_37320; purine/pyrimidine-nucleoside phosphorylase: ppnP (ToN1_36690).
Step 6: Hypoxanthine => Xanthine. Hypoxanthine + NAD+ + H2O <=> Xanthine + NADH + H+ (R01768, EC 1.17.1.4). Catalysed by xanthine dehydrogenase small subunit: xdhA (ToN1_12650); xanthine dehydrogenase large subunit: xdhB (ToN1_12640).
Step 7: Xanthine => Urate. Xanthine + NAD+ + H2O <=> Urate + NADH + H+ (R02103, EC 1.17.1.4). Catalysed by xanthine dehydrogenase small subunit: xdhA; xanthine dehydrogenase large subunit: xdhB.

[Reaction sequence 3]
Step 1: IMP => Xanthosine 5'-phosphate. IMP + NAD+ + H2O <=> Xanthosine 5'-phosphate + NADH + H+ (R01130, EC 1.1.1.205). Catalysed by IMP dehydrogenase: guaB (ToN1_47860).
Step 2: Xanthosine 5'-phosphate => GMP. ATP + Xanthosine 5'-phosphate + Ammonia <=> AMP + Diphosphate + GMP (R01230, EC 6.3.5.2). Catalysed by GMP synthase (glutamine-hydrolysing): guaA (ToN1_47870). Alternatively: ATP + Xanthosine 5'-phosphate + L-Glutamine + H2O <=> AMP + Diphosphate + GMP + L-Glutamate (R01231, EC 6.3.5.2). Catalysed by GMP synthase (glutamine-hydrolysing): guaA.
Step 3: GMP <=> GDP. ATP + GMP <=> ADP + GDP (R00332, EC 2.7.4.8). Catalysed by guanylate kinase: gmk (ToN1_27660).
Step 4: GDP <=> GTP. ATP + GDP <=> ADP + GTP (R00330, EC 2.7.4.6). Catalysed by nucleoside-diphosphate kinase: ndk (ToN1_33140).

[Reaction sequence 4]
Step 1: IMP => N6-(1,2-Dicarboxyethyl)-AMP. GTP + IMP + L-Aspartate <=> GDP + Orthophosphate + N6-(1,2-Dicarboxyethyl)-AMP (R01135, EC 6.3.4.4). Catalysed by adenylosuccinate synthase: purA (ToN1_33290).
Step 2: N6-(1,2-Dicarboxyethyl)-AMP => AMP. N6-(1,2-Dicarboxyethyl)-AMP <=> Fumarate + AMP (R01083, EC 4.3.2.2). Catalysed by adenylosuccinate lyase: purB.
Step 3: AMP <=> ADP. ATP + AMP <=> 2 ADP (R00127, EC 2.7.4.3). Catalysed by adenylate kinase: adk (ToN1_36580).
Step 4: ADP <=> ATP. ATP + NDP <=> ADP + Nucleoside triphosphate (R00331, EC 2.7.4.6). Catalysed by nucleoside-diphosphate kinase: ndk.

[Reaction sequence 5]
Step 1: GMP => Guanosine. GMP + H2O <=> Guanosine + Orthophosphate (R01227, EC 3.1.3.5). Catalysed by 5'/3'-nucleotidase: surE.
Step 2: Guanosine <=> Guanine. Guanosine + Orthophosphate <=> Guanine + alpha-D-Ribose 1-phosphate (R02147, EC 2.4.2.1). Catalysed by purine-nucleoside/S-methyl-5'-thioadenosine phosphorylase / adenosine deaminase: ToN1_37320; purine/pyrimidine-nucleoside phosphorylase: ppnP.
Step 3: Guanine => Xanthine. Guanine + H2O <=> Xanthine + Ammonia (R01676, EC 3.5.4.3). Catalysed by guanine deaminase: guaD1 (ToN1_12620), guaD2 (ToN1_36260).
Step 4: Xanthine => Urate. Reaction R02103 (xdhA, xdhB), as in step 7 of reaction sequence 2.

[Reaction sequence 6 (genes listed for only part of it)]
Step 1: Xanthine => Urate. Reaction R02103 (xdhA, xdhB), as in step 7 of reaction sequence 2.
Step 2: Urate => 5-Hydroxyisourate. Reaction R02106 or R09514. No gene is listed for this step.
Step 3: 5-Hydroxyisourate => 5-Hydroxy-2-oxo-4-ureido-2,5-dihydro-1H-imidazole-5-carboxylate. 5-Hydroxyisourate + H2O <=> 5-Hydroxy-2-oxo-4-ureido-2,5-dihydro-1H-imidazole-5-carboxylate (R06601, EC 3.5.2.17). Catalysed by 5-hydroxyisourate hydrolase: uraH (ToN1_12700).
Step 4: 5-Hydroxy-2-oxo-4-ureido-2,5-dihydro-1H-imidazole-5-carboxylate => (S)-Allantoin. 5-Hydroxy-2-oxo-4-ureido-2,5-dihydro-1H-imidazole-5-carboxylate <=> (S)-Allantoin + CO2 (R06604, EC 4.1.1.97). Catalysed by 2-oxo-4-hydroxy-4-carboxy-5-ureidoimidazoline decarboxylase: uraD (ToN1_12740).
Step 5: (S)-Allantoin <=> Allantoate. (S)-Allantoin + H2O <=> Allantoate (R02425, EC 3.5.2.5). Catalysed by allantoinase: ToN1_12510.
Step 6: Allantoate <=> Urea. Allantoate + H2O <=> (S)-Ureidoglycolate + Urea (R02422, EC 3.5.3.4). Catalysed by allantoicase: alc1 (ToN1_12580), alc2 (ToN1_12780).

[Reaction sequence 7]
Step 1: ADP => dADP. dADP + Thioredoxin disulfide + H2O <=> Thioredoxin + ADP (R02017, EC 1.17.4.1). Catalysed by ribonucleoside-diphosphate reductase alpha chain: ToN1_38200.
Step 2: dADP <=> dATP. ATP + dADP <=> ADP + dATP (R01137, EC 2.7.4.6). Catalysed by nucleoside-diphosphate kinase: ndk.
Step 3: New starting compound: GDP => dGDP. dGDP + Thioredoxin disulfide + H2O <=> GDP + Thioredoxin (R02019, EC 1.17.4.1). Catalysed by ribonucleoside-diphosphate reductase alpha chain: ToN1_38200.
Step 4: dGDP <=> dGTP. ATP + dGDP <=> ADP + dGTP (R01857, EC 2.7.4.6). Catalysed by nucleoside-diphosphate kinase: ndk.
Step 5: New starting compound: CDP => dCDP. dCDP + Thioredoxin disulfide + H2O <=> Thioredoxin + CDP (R02024, EC 1.17.4.1). Catalysed by ribonucleoside-diphosphate reductase alpha chain: ToN1_38200.
Step 6: dCDP => dCTP. ATP + dCDP <=> ADP + dCTP (R02326, EC 2.7.4.6). Catalysed by nucleoside-diphosphate kinase: ndk.
Step 7: New starting compound: UDP => dUDP. dUDP + Thioredoxin disulfide + H2O <=> Thioredoxin + UDP (R02018, EC 1.17.4.1). Catalysed by ribonucleoside-diphosphate reductase alpha chain: ToN1_38200.
Step 8: dUDP => dUTP. ATP + dUDP <=> ADP + dUTP (R02331, EC 2.7.4.6). Catalysed by nucleoside-diphosphate kinase: ndk.

[Further reactions]
- D-Ribose 5-phosphate => 5-Phospho-alpha-D-ribose 1-diphosphate. ATP + D-Ribose 5-phosphate <=> AMP + 5-Phospho-alpha-D-ribose 1-diphosphate (R01049, EC 2.7.6.1). Catalysed by ribose-phosphate pyrophosphokinase: prs1 (ToN1_23000), prs2 (ToN1_31810).
- 1-(5'-Phosphoribosyl)-5-amino-4-imidazolecarboxamide <=> 5-Amino-4-imidazolecarboxyamide. 1-(5'-Phosphoribosyl)-5-amino-4-imidazolecarboxamide + Diphosphate <=> 5-Amino-4-imidazolecarboxyamide + 5-Phospho-alpha-D-ribose 1-diphosphate (R04378, EC 2.4.2.7). Catalysed by adenine phosphoribosyltransferase: apt (ToN1_33470).
- AMP => Adenine. AMP + H2O <=> Adenine + D-Ribose 5-phosphate (R00182, EC 3.2.2.4). Catalysed by pyrimidine/purine-5'-nucleotide nucleosidase: ToN1_45400.
- Hypoxanthine => IMP. IMP + Diphosphate <=> Hypoxanthine + 5-Phospho-alpha-D-ribose 1-diphosphate (R01132, EC 2.4.2.8). Catalysed by hypoxanthine phosphoribosyltransferase: ToN1_22710, ToN1_33460.
- dAMP <=> dADP. ATP + dAMP <=> ADP + dADP (R01547, EC 2.7.4.3). Catalysed by adenylate kinase: adk.
- dAMP <=> Deoxyadenosine. dAMP + H2O <=> Deoxyadenosine + Orthophosphate (R02088, EC 3.1.3.5, 3.1.3.89). Catalysed by 5'/3'-nucleotidase: surE; 5'-nucleotidase: ToN1_08120.
- AMP <=> Adenine. AMP + Diphosphate <=> Adenine + 5-Phospho-alpha-D-ribose 1-diphosphate (R00190, EC 2.4.2.7). Catalysed by adenine phosphoribosyltransferase: apt.
- Adenosine <=> AMP. ATP + Adenosine <=> ADP + AMP (R00185, EC 2.7.1.20). Catalysed by adenosine kinase: ToN1_17330.
- Adenosine <=> Adenine. Adenosine + Orthophosphate <=> Adenine + alpha-D-Ribose 1-phosphate (R01561, EC 2.4.2.1). Catalysed by purine-nucleoside/S-methyl-5'-thioadenosine phosphorylase / adenosine deaminase: ToN1_37320; purine/pyrimidine-nucleoside phosphorylase: ppnP.
- Xanthine => Xanthosine 5'-phosphate. Xanthosine 5'-phosphate + Diphosphate <=> Xanthine + 5-Phospho-alpha-D-ribose 1-diphosphate (R02142, EC 2.4.2.8). Catalysed by hypoxanthine phosphoribosyltransferase: ToN1_22710, ToN1_33460.
- Xanthosine 5'-phosphate => Xanthosine. Xanthosine 5'-phosphate + H2O <=> Xanthosine + Orthophosphate (R02719, EC 3.1.3.5). Catalysed by 5'/3'-nucleotidase: surE.
- Xanthosine <=> Xanthine. Xanthosine + Orthophosphate <=> Xanthine + alpha-D-Ribose 1-phosphate (R02297, EC 2.4.2.1). Catalysed by purine/pyrimidine-nucleoside phosphorylase: ppnP.
- (S)-Allantoin <=> (R)(-)-Allantoin (R03925, EC 5.1.99.3). Catalysed by allantoin racemase: ToN1_12550, ToN1_43260.
- (S)-Ureidoglycolate <=> Urea + Glyoxylate. (S)-Ureidoglycolate <=> Glyoxylate + Urea (R00776, EC 4.3.2.3). Catalysed by ureidoglycolate lyase: allA1 (ToN1_12590), allA2 (ToN1_12800).
- ADP => P1,P4-Bis(5'-adenosyl)tetraphosphate. ADP + ATP <=> Orthophosphate + P1,P4-Bis(5'-adenosyl)tetraphosphate (R00126, EC 2.7.7.53). Catalysed by sulfate adenylyltransferase (ADP) / ATP adenylyltransferase: ToN1_38780.
- P1,P4-Bis(5'-adenosyl)tetraphosphate => ADP. P1,P4-Bis(5'-adenosyl)tetraphosphate + H2O <=> 2 ADP (R00125, EC 3.6.1.41). Catalysed by bis(5'-nucleosyl)-tetraphosphatase (symmetrical): apaH (ToN1_17370).
- ATP => 3',5'-Cyclic AMP. ATP <=> 3',5'-Cyclic AMP + Diphosphate (R00089, EC 4.6.1.1). Catalysed by adenylate cyclase: ToN1_02280, ToN1_47510.
- Guanine => GMP. GMP + Diphosphate <=> Guanine + 5-Phospho-alpha-D-ribose 1-diphosphate (R01229, EC 2.4.2.8). Catalysed by hypoxanthine phosphoribosyltransferase: ToN1_22710, ToN1_33460.
- dGTP => dGMP. dGTP + H2O <=> dGMP + Diphosphate (R01855, EC 3.6.1.-). Catalysed by XTP/dITP diphosphohydrolase: ToN1_23580.
- dGMP <=> Deoxyguanosine. dGMP + H2O <=> Deoxyguanosine + Orthophosphate (R01968, EC 3.1.3.5, 3.1.3.89). Catalysed by 5'/3'-nucleotidase: surE; 5'-nucleotidase: ToN1_08120.
- dGMP <=> dGDP. ATP + dGMP <=> ADP + dGDP (R02090, EC 2.7.4.8). Catalysed by guanylate kinase: gmk.
- N6-Succino-2-amino-2'-deoxyadenylate => dZMP. N6-Succino-2-amino-2'-deoxyadenylate <=> dZMP + Fumarate (R12851, EC 4.3.2.2). Catalysed by adenylosuccinate lyase: purB.
- dZMP => dZDP. dZMP + ATP <=> dZDP + ADP (R12852, EC 2.7.4.8). Catalysed by guanylate kinase: gmk.
- dZDP => dZTP. dZDP + ATP <=> dZTP + ADP (R12853, EC 2.7.4.6). Catalysed by nucleoside-diphosphate kinase: ndk.
- dGTP => Deoxyguanosine. dGTP + H2O <=> Deoxyguanosine + Triphosphate (R01856, EC 3.1.5.1). Catalysed by dGTPase: ToN1_21330.
- GTP => Guanosine 3'-diphosphate 5'-triphosphate. ATP + GTP <=> AMP + Guanosine 3'-diphosphate 5'-triphosphate (R00429, EC 2.7.6.5). Catalysed by GTP pyrophosphokinase: relA (ToN1_45690); GTP diphosphokinase / guanosine-3',5'-bis(diphosphate) 3'-diphosphatase: spoT (ToN1_27680).
- Guanosine 3'-diphosphate 5'-triphosphate <=> Guanosine 3',5'-bis(diphosphate). Guanosine 3'-diphosphate 5'-triphosphate + H2O <=> Guanosine 3',5'-bis(diphosphate) + Orthophosphate (R03409, EC 3.6.1.11, 3.6.1.40). Catalysed by exopolyphosphatase / guanosine-5'-triphosphate,3'-diphosphate pyrophosphatase: ppx (ToN1_45720).
- Guanosine 3',5'-bis(diphosphate) <=> GDP. Guanosine 3',5'-bis(diphosphate) + H2O <=> GDP + Diphosphate (R00336, EC 3.1.7.2). Catalysed by GTP diphosphokinase / guanosine-3',5'-bis(diphosphate) 3'-diphosphatase: spoT.
- GTP => 3',5'-Cyclic GMP. GTP <=> 3',5'-Cyclic GMP + Diphosphate (R00434, EC 4.6.1.1). Catalysed by adenylate cyclase: ToN1_02280, ToN1_47510.
- IDP <=> ITP. ATP + IDP <=> ADP + ITP (R00722, EC 2.7.4.6). Catalysed by nucleoside-diphosphate kinase: ndk.
- ITP => IMP. ITP + H2O <=> IMP + Diphosphate (R00720, EC 3.6.1.66). Catalysed by XTP/dITP diphosphohydrolase: ToN1_23580.
- ADP-ribose => D-Ribose 5-phosphate. ADP-ribose + H2O <=> AMP + D-Ribose 5-phosphate (R01054, EC 3.6.1.13, 3.6.1.-). Catalysed by ADP-ribose diphosphatase: ToN1_38190.
- alpha-D-Ribose 1-phosphate <=> D-Ribose 5-phosphate (R01057, EC 5.4.2.2). Catalysed by phosphomannomutase / phosphoglucomutase: pgm (ToN1_35590).
- XTP => Xanthosine 5'-phosphate. XTP + H2O <=> Xanthosine 5'-phosphate + Diphosphate (R02720, EC 3.6.1.66). Catalysed by XTP/dITP diphosphohydrolase: ToN1_23580.
- dIDP <=> dITP. ATP + dIDP <=> ADP + dITP (R03530, EC 2.7.4.6). Catalysed by nucleoside-diphosphate kinase: ndk.
- dITP => 2'-Deoxyinosine 5'-phosphate. dITP + H2O <=> 2'-Deoxyinosine 5'-phosphate + Diphosphate (R03531, EC 3.6.1.66). Catalysed by XTP/dITP diphosphohydrolase: ToN1_23580.
- 3'-AMP => Adenosine. 3'-AMP + H2O <=> Adenosine + Orthophosphate (R01562, EC 3.1.3.6). Catalysed by 5'/3'-nucleotidase: surE.
- Guanosine 3'-phosphate => Guanosine. Guanosine 3'-phosphate + H2O <=> Guanosine + Orthophosphate (R02148, EC 3.1.3.6). Catalysed by 5'/3'-nucleotidase: surE.
- Sulfate => Adenylyl sulfate. ATP + Sulfate <=> Diphosphate + Adenylyl sulfate (R00529, EC 2.7.7.4). Catalysed by bifunctional enzyme CysN/CysC: cysC (ToN1_15620); sulfate adenylyltransferase subunit 1: cysN (ToN1_22000); sulfate adenylyltransferase subunit 2: cysD1 (ToN1_15630), cysD2 (ToN1_21980).
- Adenylyl sulfate => 3'-Phosphoadenylyl sulfate. ATP + Adenylyl sulfate <=> ADP + 3'-Phosphoadenylyl sulfate (R00509, EC 2.7.1.25). Catalysed by bifunctional enzyme CysN/CysC: cysC.
- Adenylyl sulfate => P1,P4-Bis(5'-adenosyl)tetraphosphate. Adenylyl sulfate + ATP <=> Sulfate + P1,P4-Bis(5'-adenosyl)tetraphosphate (R01618, EC 2.7.7.53). Catalysed by sulfate adenylyltransferase (ADP) / ATP adenylyltransferase: ToN1_38780.

[Other genes on the map]
- ToN1_00450: Putative 4-hydroxybenzoyl-CoA reductase, alpha subunit

The pathway described above: Purine metabolism - Aromatoleum petrolei
KEGG pathway apet00230
Class: Metabolism > Nucleotide metabolism

[Modules complete in this genome]
- De novo purine biosynthesis, PRPP + glutamine => IMP (M00048)
- Adenine ribonucleotide biosynthesis, IMP => ADP,ATP (M00049)
- Guanine ribonucleotide biosynthesis, IMP => GDP,GTP (M00050)
- PRPP biosynthesis, ribose-5P => PRPP (M00005)
- Guanine ribonucleotide degradation, GMP => Urate (M00959)
- Adenine ribonucleotide degradation, AMP => Urate (M00958)
